Lipoprotein biosynthesis (signal peptide cleavage) in Neobacillus notoginsengisoli

Class: Protein modification. Proteins placed by automatic annotation (unreviewed entries).

Other members. Genes: lspA (D1B31_17335, A0A417YR78)
